Organism: Pseudarthrobacter enclensis. Proteins placed by automatic annotation (unreviewed entries).

Sub-pathway: 2-dehydro-3-deoxy-D-gluconate from pectin
Step 1 of 5: pectinesterase (EC 3.1.1.11). Genes: AS031_16770 (A0A0V8I7G4)
  [(1->4)-alpha-D-galacturonosyl methyl ester](n) + n H2O = [(1->4)-alpha-D-galacturonosyl](n) + n methanol + n H(+) [RHEA:22380]

Pathway: pectin degradation (glycan metabolism) in Pseudarthrobacter enclensis.
